Organism: Clostridium chromiireducens. Proteins placed by automatic annotation (unreviewed entries).

Sub-pathway: L-threonine from L-aspartate
Step 1 of 5: aspartate kinase (EC 2.7.2.4). Genes: yclM (CLCHR_31510, A0A1V4IK01), lysC (CLCHR_06650, A0A1V4IZZ6)
  L-aspartate + ATP = 4-phospho-L-aspartate + ADP [RHEA:23776]
Step 2 of 5: aspartate-semialdehyde dehydrogenase (EC 1.2.1.11). Genes: asd_1 (CLCHR_20800, A0A1V4IRB6)
  L-aspartate 4-semialdehyde + phosphate + NADP(+) = 4-phospho-L-aspartate + NADPH + H(+) [RHEA:24284]
Step 3 of 5: homoserine dehydrogenase (EC 1.1.1.3). Genes: hom (CLCHR_34730, A0A1V4IIH6)
  L-homoserine + NADP(+) = L-aspartate 4-semialdehyde + NADPH + H(+) [RHEA:15761]
Step 4 of 5: homoserine kinase (EC 2.7.1.39). Genes: thrB_3 (CLCHR_48040, A0A1V4I3T2)
  L-homoserine + ATP = O-phospho-L-homoserine + ADP + H(+) [RHEA:13985]

Pathway: L-threonine biosynthesis (amino-acid biosynthesis) in Clostridium chromiireducens.
